Amino acid metabolism > biosynthesis > aspartate family > aspartate-derived amino acids > bifunctional homoserine dehydrogenase and aspartate kinase
Marchantia polymorpha, MapMan bin assignment (PLAZA 5.0)

Identifier: 4.1.2.2.4
Parent bin: Amino acid metabolism > biosynthesis > aspartate family > aspartate-derived amino acids

Genes assigned to this bin (2):
- Mapoly0016s0044
- Mapoly0016s0043
